Pathway: Ubiquinone and other terpenoid-quinone biosynthesis - Methanochimaera problematica
KEGG pathway mefw00130
Organism: Methanochimaera problematica (Prokaryotes > Archaea > Methanobacteriota > Methanochimaera)
Projected from a reference pathway through KEGG orthologs, so not all of it need apply to this organism.
Only part of this genome's gene assignments is listed here.
Class: Metabolism > Metabolism of cofactors and vitamins

## Reactions
* 4-Hydroxy-3-polyprenylbenzoate => 2-Polyprenylphenol. 2-Polyprenylphenol + CO2 <=> 4-Hydroxy-3-polyprenylbenzoate (R04985, EC 4.1.1.98). Catalysed by flavin prenyltransferase: F1737_03000.
* Phylloquinone => Phylloquinol. Phylloquinone + NADH + H+ <=> Phylloquinol + NAD+ (R03816, EC 1.6.5.2). Catalysed by NAD(P)H dehydrogenase (quinone): F1737_08570; NAD(P)H dehydrogenase (quinone): wrbA (F1737_09355).
* Menaquinone => Menaquinol. Menaquinone + H+ + NADH <=> Menaquinol + NAD+ (R02964, EC 1.6.5.2). Catalysed by NAD(P)H dehydrogenase (quinone): F1737_08570; NAD(P)H dehydrogenase (quinone): wrbA.
